Exchange and demand reactions in Arthrobacter nitrophenolicus SJCon
Subsystem of EMBL GEMs Arthrobacter nitrophenolicus SJCon, a genome-scale metabolic model of Arthrobacter nitrophenolicus SJCon. It holds 154 reactions.

Boundary reactions, extracellular space, both ways: D-Glucose; H2O; 2-Dehydro-D-gluconate; H+; 2-Phosphoglycolate; 3,4-Dihydroxybenzoate; L-Leucine; 3 Hydroxyphenylacetic acid; 3-Oxoadipate; L-alanine-D-glutamate-meso-2,6-diaminoheptanedioate; L-Alanine; Chloride; Dextrin; L-Arabinose; Alpha-L-Arabinan (3 subunits); L Arabinitol; 4-Aminobutanoate; Acetoacetate; Acetaldehyde; N-Acetyl-D-glucosamine; Choline; Phosphate; O-Acetyl-L-serine; Ammonium; 2-Oxoglutarate; L-Malate; D-Alanyl-D-alanine; L-Asparagine; D-Alanine; L-Glutamine; L-Threonine; L-Arginine; Allantoin; Cys-Gly; Maltose; Amylose (n=300 repeat units, alpha-1,4-glc); N-Acetyl-D-glucosamine(anhydrous)N-Acetylmuramic acid; D Arabinose; L-Lysine; Ornithine; L-Aspartate; Potassium; L-Proline; Beta-Alanine; Cellobiose; Benzoate; Calcium; Choline sulfate; Magnesium; Mn2+; Co2+; Zinc; Succinate; CMP; CO2; Coenzyme A; L-Carnitine; Cytosine; Cu2+; O2; L-Cystathionine; L-Glutamate; Diacetyl; Decanoate (n-C10:0); Dodecanoate (n-C12:0); 2-Dehydro-3-deoxy-D-gluconate; Deoxyguanosine; Dihydroxyacetone; D-Lactate; Dimethyl sulfide; Dimethyl sulfoxide; Deoxyribose; Octadecanoate (n-C18:0); Octadecenoate (n-C18:1); Fe2+; Enterochelin; Folate; D-Fructose; Fumarate; Sn-Glycero-3-phosphoethanolamine; D-Glucosamine; Reduced glutathione; D-Gluconate; D Gluconate; D-Glucarate; Beta-1,3/1,4-glucan (Barley, n=6, Glc beta1->3,4 Glc); Beta-1,3/1,4-glucan (Barley, n=4, Glc beta1->3,4 Glc); D-Glyceraldehyde; Glycine betaine; Glycolate; Glycogen (n=1500 repeat units) (glc alpha 1,4/6 glc); Glycerol; Guanine; Hydrogen sulfide; 3-hydroxycinnamic acid; Protoheme; Hexanesulfonate; L-Histidine; 4-Hydroxyphenylacetate; 3-(3-hydroxy-phenyl)propionate; Hypoxanthine; Taurine; Indole 3 acetaldehyde; L-Isoleucine; Myo-Inositol; Alpha L Arabinan; Lactose; L-Lactate; Laminaribiose; D-Malate; Maltoheptaose; Two linked disacharide pentapeptide murein units (uncrosslinked, middle of chain); Two disacharide linked murein units, pentapeptide crosslinked tetrapeptide (A2pm->D-ala) (middle of chain); Two disacharide linked murein units, pentapeptide corsslinked tripeptide (A2pm->A2pm) (middle of chain); Three linked disacharide pentapeptide murein units (uncrosslinked, middle of chain); Three disacharide linked murein units (pentapeptide crosslinked tetrapeptide (A2pm->D-ala) tetrapeptide corsslinked tetrapeptide (A2pm->D-ala)) (middle of chain); Melibiose; S-Methyl-L-methionine; D-Mannitol; Undecaprenyl-diphospho-N-acetylmuramoyl-(N-acetylglucosamine)-L-ala-D-glu-meso-2,6-diaminopimeloyl-D-ala-D-ala; Undecaprenyl diphosphate; Methanesulfonate; NMN; Nitrite; Nitric oxide; Oxaloacetate; Undecaprenyl diphosphate galactose-rhamnose-mannose-abequose-acetyl; Octanoate (n-C8:0); Orotate; Phenylacetic acid; (R)-Pantothenate; Propionate (n-C3:0); Putrescine; Sulfate; Urate; L-Tryptophan; L-Valine; Raffinose; Urea; D-Ribose; Salmochelin-S4-Fe-III; Salmochelin-S4; D-Sorbitol; Shikimate; Sulfur; Sucrose; L-tartrate; Tetrathionate; Thymine; Trehalose.

Boundary reactions, extracellular space, both ways: Uracil; Xanthine.

Boundary reactions, cytosol, leaves the system: 4-Hydroxy-benzyl alcohol; Siroheme.